Base excision repair - Octopus bimaculoides (California two-spot octopus)
KEGG pathway obi03410
Organism: Octopus bimaculoides (California two-spot octopus) (Eukaryotes > Animals > other Protostomes > Mollusks)
Projected from a reference pathway through KEGG orthologs, so not all of it need apply to this organism.
Class: Genetic Information Processing > Replication and repair

Genes:
* 106869879: N-glycosylase/DNA lyase isoform X1 [K03660; EC 3.2.2.-, 4.2.99.18]
* 106881178: uracil-DNA glycosylase 2 [K03648; EC 3.2.2.27]
* 106884286: single-strand selective monofunctional uracil DNA glycosylase [K10800; EC 3.2.2.-]
* 106872436: adenine DNA glycosylase [K03575; EC 3.2.2.31]
* 106867846: uncharacterized protein LOC106867846 isoform X1 [K03652; EC 3.2.2.21]
* 106874355: methyl-CpG-binding domain protein 4 [K10801; EC 3.2.2.-]
* 106876312: uncharacterized protein LOC106876312 [K20813; EC 3.2.2.29]
* 106876458: exodeoxyribonuclease [K10771; EC 3.1.11.2]
* 106871510: uncharacterized protein F21D5.5 isoform X1 [K08073; EC 3.1.3.32, 2.7.1.78]
* 106880281: tyrosyl-DNA phosphodiesterase 1 [K10862; EC 3.1.4.-]
* 106883258: DNA polymerase beta [K02330; EC 2.7.7.7, 4.2.99.-]
* 106877116: DNA polymerase lambda [K03512; EC 2.7.7.7, 4.2.99.-]
* 106877168: LOW QUALITY PROTEIN: poly [ADP-ribose] polymerase 1 [K24070; EC 2.4.2.30]
* 106873875: poly [ADP-ribose] polymerase 2 isoform X1 [K10798, K28005; EC 2.4.2.-, 2.4.2.30]
* 106882902: poly(ADP-ribose) glycohydrolase [K07759; EC 3.2.1.143]
* 106873393: ADP-ribosylhydrolase ARH3 [K11687; EC 3.2.1.143]
* 106880390: aprataxin [K10863; EC 3.6.1.70, 3.6.1.71, 3.6.1.72]
* 106873284: uncharacterized protein LOC106873284 isoform X4 [K10803]
* 106882291: DNA repair protein XRCC1 isoform X1 [K10803]
* 106877835: LOW QUALITY PROTEIN: DNA polymerase subunit gamma-1-like [K02332; EC 2.7.7.7]
* 106868952: DNA polymerase subunit gamma-2, mitochondrial [K02333]
* 106874569: DNA ligase 3 [K10776; EC 6.5.1.1]
* 106881377: DNA polymerase delta catalytic subunit [K02327; EC 2.7.7.7]
* 106873857: LOW QUALITY PROTEIN: DNA polymerase delta subunit 2-like [K02328]
* 106874328: DNA polymerase delta subunit 3 isoform X1 [K03504]
* 106868976: DNA polymerase delta subunit 4 [K03505]
* 106884300: DNA polymerase epsilon catalytic subunit A-like [K02324; EC 2.7.7.7]
* 106875171: DNA polymerase epsilon subunit 2 isoform X1 [K02325; EC 2.7.7.7]
* 106872021: DNA polymerase epsilon subunit 3 isoform X1 [K02326; EC 2.7.7.7]
* 106876082: DNA polymerase epsilon subunit 4 [K03506; EC 2.7.7.7]
* 106869688: proliferating cell nuclear antigen [K04802]
* 106878293: replication factor C subunit 1 [K10754]
* 106870562: replication factor C subunit 2 [K10755]
* 106882033: replication factor C subunit 4 [K10755]
* 106872714: replication factor C subunit 3 [K10756]
* 106871854: replication factor C subunit 5 [K10756]
* 106868526: flap endonuclease 1 [K04799; EC 3.1.-.-]
* 106867431: DNA ligase 1 [K10747; EC 6.5.1.1, 6.5.1.6, 6.5.1.7]
